2736605.3 (emmamglass/ProbioticsAndWomensHealth): Nitrotoluene degradation
Organism: Microbacterium tenebrionis
3 reactions and 1 gene.
The model file names no subsystems; reactions are grouped by the subsystem or pathway that their identifiers have in BiGG, VMH, KEGG or MetaCyc, so a group may be only a fragment of its pathway.
Gene identifiers with a prefix, such as pmeg:FNZ07_14645, appear to be sequence matches in KEGG and can belong to other species.

reaction | equation | compartment | EC | gene rule | PMID
rxn07804_c: rxn07804 | Trinitrotoluene + 2 NADPH + 2 H+ <=> 4-Hydroxylamino-2,6-dinitrotoluene + H2O + 2 NADP | cytosol | 1.-.-.- | pmeg:FNZ07_14645 | -
rxn07807_c: rxn07807 | 2 NADH + 2 H+ + Trinitrotoluene <=> H2O + 2 NAD + 4-Hydroxylamino-2,6-dinitrotoluene | cytosol | 1.-.-.- | pmeg:FNZ07_14645 | -
rxn07832_c: rxn07832 | 2 NADH + 2 H+ + Trinitrotoluene <=> 2-Hydroxylamino-4,6-dinitrotoluene + H2O + 2 NAD | cytosol | 1.-.-.- | pmeg:FNZ07_14645 | -